bacterium RGF134-1
==================

Carbohydrate-active enzymes of this genome, by CAZy family (locus or protein name [GenBank protein]).
Taxonomy ID: 2797640
Lineage: cellular organisms; Bacteria; unclassified Bacteria
Glycoside Hydrolases (GH) in 21 proteins; GlycosylTransferases (GT) in 37 proteins; Polysaccharide Lyases (PL) in 2 proteins; Carbohydrate Esterases (CE) in 3 proteins; Auxiliary Activitys (AA) in 1 proteins; Carbohydrate-Binding Modules (CBM) in 3 proteins

GH3
  JEQ15_07285 (NagZ) [QTO10087.1]
GH4
  JEQ15_17315 [QTO08489.1]
GH8
  JEQ15_18720 [QTO08724.1]
GH23
  JEQ15_04350 (MltC) [QTO09568.1]
  JEQ15_07935 [QTO10213.1]
  JEQ15_12440 (MltF) [QTO07590.1]
  JEQ15_02835 (SltY) [QTO09284.1]
GH23+CBM50+CBM50
  JEQ15_03895 (MltD) [QTO09488.1]
GH24
  JEQ15_05280 [QTO09721.1]
  JEQ15_07470 [QTO10122.1]
GH32
  JEQ15_13750 [QTO07835.1]
GH33
  JEQ15_17245 [QTO08476.1]
GH65
  JEQ15_04210 [QTO09547.1]
GH73
  JEQ15_15880 [QTO08215.1]
  JEQ15_11170 (FlgJ) [QTO07361.1]
GH102
  JEQ15_14355 (MltA) [QTO07943.1]
GH103
  JEQ15_08530 [QTO10321.1]
GH105
  JEQ15_13455 [QTO07780.1]
GH154
  JEQ15_13520 [QTO07793.1]
GHnc
  JEQ15_14990 [QTO08060.1]
  JEQ15_07245 (MltG) [QTO10079.1]
GT2
  JEQ15_18690 (BcsA) [QTO08718.1]
  JEQ15_15530 [QTO08151.1]
  JEQ15_00275 (fragment) [QTO08824.1]
  JEQ15_00265 [QTO08822.1]
  JEQ15_00465 [QTO08862.1]
  JEQ15_13320 (BcsA) [QTO07754.1]
  JEQ15_00140 [QTO08797.1]
  JEQ15_08020 (ArnC) [QTO10228.1]
  JEQ15_00260 [QTO08821.1]
GT4
  JEQ15_00115 [QTO08793.1]
  JEQ15_00150 [QTO08799.1]
  JEQ15_00320 [QTO08833.1]
  JEQ15_00155 [QTO08800.1]
  JEQ15_00120 [QTO08794.1]
  JEQ15_18150 (fragment) [QTO08619.1]
  JEQ15_00105 [QTO08791.1]
GT9
  JEQ15_00170 [QTO08803.1]
  JEQ15_00160 (RfaQ) [QTO08801.1]
  JEQ15_00175 (RfaC) [QTO08804.1]
  JEQ15_00180 (RfaF) [QTO08805.1]
GT19
  JEQ15_14185 (LpxB) [QTO07913.1]
GT25
  JEQ15_00315 [QTO08832.1]
GT26
  JEQ15_01040 (RffM) [QTO08958.1]
GT28
  JEQ15_13180 (MurG) [QTO07726.1]
GT30
  JEQ15_00145 (WaaA) [QTO08798.1]
GT51
  JEQ15_03830 (MrcB) [QTO09475.1]
  JEQ15_18245 (MrcA) [QTO08636.1]
  JEQ15_02665 (MtgA) [QTO09252.1]
  JEQ15_12310 (PbpC) [QTO07564.1]
GT56
  JEQ15_01030 [QTO08956.1]
GT83
  JEQ15_04150 (ArnT) [QTO09535.1]
  JEQ15_08035 (ArnT) [QTO10231.1]
GT119
  JEQ15_04915 (MrdB) [QTO09664.1]
  JEQ15_13185 (FtsW) [QTO07727.1]
GT120
  JEQ15_01035 (WzyE) [QTO08957.1]
GT121
  JEQ15_00125 (RfaL) [QTO08795.1]
GTnc
  JEQ15_00110 [QTO08792.1]
PL8
  JEQ15_13445 [QTO07778.1]
  JEQ15_13450 [QTO07779.1]
CE9
  JEQ15_13470 (NagA) [QTO07783.1]
  JEQ15_05090 (NagA) [QTO09691.1]
CE11
  JEQ15_13150 (LpxC) [QTO10633.1]
AA10
  JEQ15_15855 [QTO08210.1]
CBM50
  JEQ15_08440 (MepM) [QTO10304.1]
  JEQ15_13985 (NlpD) [QTO07879.1]